Pathway: Vascular smooth muscle contraction - Pseudonaja textilis (eastern brown snake)
KEGG pathway ptex04270
Organism: Pseudonaja textilis (eastern brown snake) (Eukaryotes > Animals > Reptiles > Squamata)
Genes are placed on KEGG's reference pathway by orthology. The organism may not use every step.
Class: Organismal Systems > Circulatory system

[Interactions and regulation (reference wiring, genes placed by orthology)]
* Calcium cation activates CALM2 group (CALM2, CALML4, CALM1, CALM3, CALML6, 113437332 [CALM], 113446645 [CALM]).
* CALM2 group activates MYLK group (MYLK, MYLK3, MYLK4, MYLK2).
* MYLK group activates MYL9 by phosphorylation.
* AGT activates AGTR1.
* AGTR1 activates GNA11/113438459 [GNAQ] and GNA12/GNA13.
* GNA11/113438459 [GNAQ] activates PLA2G12A group (PLA2G12A, PLA2G10, PLA2G12B, PLA2G3, PLA2G1B, PLA2G4A, PLA2G4F, PLA2G4C, 113441651 [PLA2G], 113441652 [PLA2G], 113446192 [PLA2G], 113449729 [PLA2G], 113449730 [PLA2G], 113449733 [PLA2G], 113438524 [PLA2G4], 113438533 [PLA2G4], 113438543 [PLA2G4], 113438555 [PLA2G4], 113438568 [PLA2G4], 113438574 [PLA2G4], 113438593 [PLA2G4], 113439154 [PLA2G4], 113442234 [PLA2G4]) and PLCB2 group (PLCB2, PLCB4, PLCB1, PLCB3).
* PLA2G12A group activates Arachidonate.
* PLCB2 group activates D-myo-Inositol 1,4,5-trisphosphate and Diacylglycerol.
* D-myo-Inositol 1,4,5-trisphosphate activates ITPR1 group (ITPR1, ITPR2, ITPR3, 113447804 [ITPR3]).
* Diacylglycerol activates PRKCA group (PRKCA, PRKCB, PRKCG, PRKCD, PRKCE, PRKCH, PRKCQ).
* PRKCA group activates ARAF/BRAF/RAF1.
* ARAF/BRAF/RAF1 activates MAP2K1/MAP2K2 by phosphorylation.
* MAP2K1/MAP2K2 activates MAPK3/MAPK1 by phosphorylation.
* GNA12/GNA13 activates AVPR1A/AVPR1B and ARHGEF12/ARHGEF1/ARHGEF11.
* AVPR1A/AVPR1B activates GNA11/113438459 [GNAQ].
* ARHGEF12/ARHGEF1/ARHGEF11 activates RHOC/RHOA/113443339 [RHOA].
* RHOC/RHOA/113443339 [RHOA] activates ROCK1/ROCK2.
* ROCK1/ROCK2 inhibits PPP1CB group (PPP1CB, PPP1CA, PPP1CC, PPP1R12A, PPP1R12B, PPP1R12C).
* PPP1CB group inhibits MYL9 by dephosphorylation.
* L-Noradrenaline activates ADRA1A/ADRA1D.
* ADRA1A/ADRA1D activates GNA11/113438459 [GNAQ] and GNA12/GNA13.
* 20-HETE inhibits KCNMA1 group (KCNMA1, KCNMB1, KCNMB2, KCNMB4).
* MYL9 binds ACTA2/ACTG2.
* EDN1/EDN2/EDN3 activates EDNRA.
* EDNRA activates GNA11/113438459 [GNAQ] and GNA12/GNA13.
* 113451550 [AVP] activates AVPR1A/AVPR1B.
* Adenosine activates ADORA2A/ADORA2B/113453454 [ADORA2B].
* ADORA2A/ADORA2B/113453454 [ADORA2B] activates GNAS.
* GNAS activates ADCY1 group (ADCY1, ADCY2, ADCY3, ADCY4, ADCY5, ADCY6, ADCY7, ADCY8, ADCY9).
* ADCY1 group activates 3',5'-Cyclic AMP.
* 3',5'-Cyclic AMP activates PRKACA/PRKACB.
* PRKACA/PRKACB activates KCNMA1 group.
* PRKACA/PRKACB inhibits MYLK group and ITPR1 group.
* 113450265 [PPP1R14A] inhibits PPP1CB group.
* 113440362 [CALC] activates CALCRL group (CALCRL, RAMP1, RAMP2, RAMP3).
* CALCRL group activates GNAS.
* ADM/ADM2/113442920 [ADM] activates CALCRL group.
* Prostaglandin I2 activates PTGIR.
* PTGIR activates GNAS.
* 14,15-EET/11,12-EET/8,9-EET activates KCNMA1 group.
* MYL9 dissociates from ACTA2/ACTG2.
* Nitric oxide activates GUCY1A1 group (GUCY1A1, GUCY1A2, GUCY1B1, 113436937 [GUCY1B], 113442669 [GUCY1B]).
* GUCY1A1 group activates 3',5'-Cyclic GMP.
* 3',5'-Cyclic GMP activates PRKG1.
* PRKG1 activates KCNMA1 group and PPP1CB group.
* PRKG1 activates IRAG1 by phosphorylation.
* IRAG1 inhibits ITPR1 group.

[Genes]
* MYLK (113441073): myosin-light-chain kinase [K00907; EC 2.7.11.18]
* MYLK3 (113445043): myosin-light-chain kinase [K00907; EC 2.7.11.18]
* MYLK4 (113445744): myosin-light-chain kinase [K00907; EC 2.7.11.18]
* MYLK2 (113451659): myosin-light-chain kinase [K00907; EC 2.7.11.18]
* PLA2G12A (113434790): group XIIA secretory phospholipase A2 [K01047; EC 3.1.1.4]
* PLA2G10 (113438879): group 10 secretory phospholipase A2 [K01047; EC 3.1.1.4]
* 113441651: phospholipase A2-like [K01047; EC 3.1.1.4]
* 113441652: phospholipase A2-like [K01047; EC 3.1.1.4]
* PLA2G12B (113444651): group XIIB secretory phospholipase A2-like protein isoform X1 [K01047; EC 3.1.1.4]
* 113446192: phospholipase A2 homolog otoconin-22-like [K01047; EC 3.1.1.4]
* 113449729: group IIE secretory phospholipase A2-like [K01047; EC 3.1.1.4]
* 113449730: basic phospholipase A2 PLA-B-like [K01047; EC 3.1.1.4]
* 113449733: basic phospholipase A2-like [K01047; EC 3.1.1.4]
* PLA2G3 (113450868): group 3 secretory phospholipase A2 [K01047; EC 3.1.1.4]
* PLA2G1B (113454258): phospholipase A2 [K01047; EC 3.1.1.4]
* CALM2 (113433340): calmodulin-2 [K02183]
* 113437332: calmodulin-like [K02183]
* CALML4 (113442069): calmodulin-like protein 4 isoform X1 [K02183]
* CALM1 (113444299): calmodulin-1 [K02183]
* CALM3 (113445922): calmodulin-3 [K02183]
* CALML6 (113446254): calmodulin-like protein 6 [K02183]
* 113446645: calmodulin-like [K02183]
* PRKCA (113443192): protein kinase C alpha type [K02677; EC 2.7.11.13]
* ADRA1A (113445631): alpha-1A adrenergic receptor-like [K04135]
* ADRA1A (113445674): alpha-1A adrenergic receptor isoform X1 [K04135]
* ADRA1D (113448304): alpha-1D adrenergic receptor [K04137]
* AGTR1 (113436883): type-1 angiotensin II receptor [K04166]
* EDNRA (113434749): endothelin-1 receptor [K04197]
* AVPR1A (113442111): vasopressin V1a receptor [K04226]
* AVPR1B (113446130): vasopressin V1b receptor [K04227]
* PTGIR (113445992): prostacyclin receptor [K04263]
* ADORA2A (113447063): adenosine receptor A2a [K04266]
* ADORA2B (113453435): adenosine receptor A2b-like [K04267]
* 113453454: adenosine receptor A2b-like [K04267]
* PRKACA (113433613): cAMP-dependent protein kinase catalytic subunit alpha isoform X1 [K04345; EC 2.7.11.11]
* PRKACB (113436070): cAMP-dependent protein kinase catalytic subunit beta isoform X1 [K04345; EC 2.7.11.11]
* GNA12 (113438808): guanine nucleotide-binding protein subunit alpha-12 [K04346]
* BRAF (113451893): serine/threonine-protein kinase B-raf [K04365; EC 2.7.11.1]
* RAF1 (113452732): RAF proto-oncogene serine/threonine-protein kinase isoform X1 [K04366; EC 2.7.11.1]
* MAP2K1 (113442026): dual specificity mitogen-activated protein kinase kinase 1 [K04368; EC 2.7.12.2]
* MAP2K2 (113450336): dual specificity mitogen-activated protein kinase kinase 2 [K04369; EC 2.7.12.2]
* MAPK3 (113443485): mitogen-activated protein kinase 1-like [K04371; EC 2.7.11.24]
* MAPK1 (113446490): mitogen-activated protein kinase 1 [K04371; EC 2.7.11.24]
* 113443339: Ras homolog gene family, member A [K04513]
* RHOC (113444262): rho-related GTP-binding protein RhoC [K04513]
* RHOA (113454387): transforming protein RhoA [K04513]
* ROCK1 (113435487): rho-associated protein kinase 1 isoform X1 [K04514; EC 2.7.11.39]
* CALCRL (113434015): calcitonin gene-related peptide type 1 receptor-like isoform X1 [K04577]
* GNAS (113434327): guanine nucleotide-binding protein G(s) subunit alpha isoform X1 [K04632]
* 113438459: guanine nucleotide-binding protein G(q) subunit alpha [K04634]
* GNA11 (113434991): guanine nucleotide-binding protein subunit alpha-11 [K04635]
* GNA13 (113443166): guanine nucleotide-binding protein subunit alpha-13 [K04639]
* CACNA1C (113447447): voltage-dependent L-type calcium channel subunit alpha-1C [K04850]
* CACNA1D (113449745): voltage-dependent L-type calcium channel subunit alpha-1D [K04851]
* CACNA1F (113443408): LOW QUALITY PROTEIN: voltage-dependent L-type calcium channel subunit alpha-1F [K04853]
* CACNA1S (113446940): voltage-dependent L-type calcium channel subunit alpha-1S-like [K04857]
* 113447751: voltage-dependent L-type calcium channel subunit alpha-1S-like [K04857]
* KCNMA1 (113443035): potassium large conductance calcium-activated channel subfamily M alpha member 1 [K04936]
* KCNMB1 (113433667): potassium large conductance calcium-activated channel subfamily M beta member 1 [K04937]
* KCNMB2 (113439756): potassium large conductance calcium-activated channel subfamily M beta member 2 [K04938]
* KCNMB4 (113438196): potassium large conductance calcium-activated channel subfamily M beta member 4 [K04941]
* ITPR1 (113451193): inositol 1,4,5-trisphosphate receptor type 1 isoform X1 [K04958]
* ITPR2 (113436405): LOW QUALITY PROTEIN: inositol 1,4,5-trisphosphate receptor type 2 [K04959]
* ITPR3 (113446972): inositol 1,4,5-trisphosphate receptor type 3-like [K04960]
* 113447804: inositol 1,4,5-trisphosphate receptor type 3 isoform X1 [K04960]
* EDN3 (113434220): endothelin-3 [K05227]
* 113451550: vasotocin-neurophysin VT-like [K05242]
* PLCB2 (113442603): 1-phosphatidylinositol 4,5-bisphosphate phosphodiesterase beta-2 [K05858; EC 3.1.4.11]
* PLCB4 (113442692): 1-phosphatidylinositol 4,5-bisphosphate phosphodiesterase beta-4 isoform X1 [K05858; EC 3.1.4.11]
* PLCB1 (113442728): 1-phosphatidylinositol 4,5-bisphosphate phosphodiesterase beta-1 isoform X1 [K05858; EC 3.1.4.11]
* PLCB3 (113446578): 1-phosphatidylinositol 4,5-bisphosphate phosphodiesterase beta-3 [K05858; EC 3.1.4.11]
* PRKCD (113453193): protein kinase C delta type [K06068; EC 2.7.11.13]
* PPP1CB (113433198): serine/threonine-protein phosphatase PP1-beta catalytic subunit isoform X1 [K06269; EC 3.1.3.16]
* PPP1CA (113441108): serine/threonine-protein phosphatase PP1-alpha catalytic subunit [K06269; EC 3.1.3.16]
* PPP1CC (113448621): serine/threonine-protein phosphatase PP1-gamma catalytic subunit isoform X1 [K06269; EC 3.1.3.16]
* PPP1R12A (113435424): LOW QUALITY PROTEIN: protein phosphatase 1 regulatory subunit 12A [K06270]
* PRKG1 (113449014): cGMP-dependent protein kinase 1 [K07376; EC 2.7.11.12]
* ARHGEF12 (113441933): rho guanine nucleotide exchange factor 12 isoform X1 [K07532]
* ADCY1 (113437370): adenylate cyclase type 1 [K08041; EC 4.6.1.1]
* ADCY2 (113436537): adenylate cyclase type 2 [K08042; EC 4.6.1.1]
* ADCY3 (113446325): adenylate cyclase type 3 isoform X1 [K08043; EC 4.6.1.1]
* ADCY4 (113450840): adenylate cyclase type 4 [K08044; EC 4.6.1.1]
* ADCY5 (113441153): adenylate cyclase type 5 [K08045; EC 4.6.1.1]
* ADCY6 (113445503): adenylate cyclase type 6 isoform X1 [K08046; EC 4.6.1.1]
* ADCY7 (113444984): adenylate cyclase type 7 [K08047; EC 4.6.1.1]
* ADCY8 (113438325): adenylate cyclase type 8 isoform X1 [K08048; EC 4.6.1.1]
* ADCY9 (113438988): adenylate cyclase type 9 [K08049; EC 4.6.1.1]
* RAMP1 (113441039): receptor activity-modifying protein 1 [K08447]
* RAMP2 (113447245): receptor activity-modifying protein 2 [K08448]
* RAMP3 (113437368): receptor activity-modifying protein 3 isoform X1 [K08449]
* ARAF (113443282): serine/threonine-protein kinase A-Raf isoform X1 [K08845; EC 2.7.11.1]
* AGT (113439338): angiotensinogen [K09821]
* ACTA2 (113442733): actin, aortic smooth muscle [K12313]
* ACTG2 (113445871): actin, gamma-enteric smooth muscle [K12315]
* GUCY1A1 (113435864): guanylate cyclase soluble subunit alpha-1 [K12318; EC 4.6.1.2]
* GUCY1A2 (113440492): guanylate cyclase soluble subunit alpha-2 [K12318; EC 4.6.1.2]
* GUCY1B1 (113435867): guanylate cyclase soluble subunit beta-1 isoform X1 [K12319; EC 4.6.1.2]
* 113436937: guanylate cyclase soluble subunit beta-2-like [K12319; EC 4.6.1.2]
* 113442669: guanylate cyclase soluble subunit beta-2-like [K12319; EC 4.6.1.2]
* 113444610: atrial natriuretic peptide receptor 1-like [K12324; EC 4.6.1.2]
* NPR2 (113449682): atrial natriuretic peptide receptor 2 [K12324; EC 4.6.1.2]
* 113450265: protein phosphatase 1 regulatory subunit 14A-like [K12328]
* PPP1R12B (113444335): protein phosphatase 1 regulatory subunit 12B isoform X1 [K12329]
* ARHGEF1 (113445984): Rho guanine nucleotide exchange factor 1 [K12330]
* ARHGEF11 (113449216): Rho guanine nucleotide exchange factor 11 [K12331]
* 113440362: calcitonin-like [K12332]
* ADM (113440359): ADM [K12333]
* 113442920: ADM-like [K12333]
* 113450044: natriuretic peptides A-like [K12334]
* 113450065: natriuretic peptides A-like [K12334]
* 113450066: natriuretic peptides A-like [K12334]
* IRAG1 (113439623): inositol 1,4,5-triphosphate receptor-associated 1 [K12337]
* MYL9 (113434438): myosin regulatory light chain 9 [K12755]
* PLA2G4A (113438047): cytosolic phospholipase A2 [K16342; EC 3.1.1.4]
* 113438524: cytosolic phospholipase A2 zeta-like [K16342; EC 3.1.1.4]
* 113438533: cytosolic phospholipase A2 epsilon-like [K16342; EC 3.1.1.4]
* 113438543: cytosolic phospholipase A2 epsilon-like [K16342; EC 3.1.1.4]
* 113438555: cytosolic phospholipase A2 epsilon-like [K16342; EC 3.1.1.4]
* 113438568: cytosolic phospholipase A2 epsilon-like [K16342; EC 3.1.1.4]
* 113438574: cytosolic phospholipase A2 epsilon-like [K16342; EC 3.1.1.4]
* 113438593: cytosolic phospholipase A2 beta-like [K16342; EC 3.1.1.4]
* 113439154: cytosolic phospholipase A2 epsilon-like [K16342; EC 3.1.1.4]
* PLA2G4F (113442223): cytosolic phospholipase A2 zeta [K16342; EC 3.1.1.4]
* 113442234: cytosolic phospholipase A2 epsilon-like isoform X1 [K16342; EC 3.1.1.4]
* PLA2G4C (113451488): cytosolic phospholipase A2 gamma [K16342; EC 3.1.1.4]
* EDN1 (113435414): endothelin-1 [K16366]
* EDN2 (113437707): endothelin-2 [K16367]
* ROCK2 (113432985): rho-associated protein kinase 2 [K17388; EC 2.7.11.39]
* PPP1R12C (113443480): protein phosphatase 1 regulatory subunit 12C [K17457]
* PRKCE (113433329): novel protein kinase C epsilon type [K18050; EC 2.7.11.13]
* PRKCH (113435075): novel protein kinase C eta type [K18051; EC 2.7.11.13]
* PRKCQ (113450401): novel protein kinase C theta type [K18052; EC 2.7.11.13]
* PRKCB (113438611): protein kinase C beta type isoform X1 [K19662; EC 2.7.11.13]
* PRKCG (113443569): protein kinase C gamma type [K19663; EC 2.7.11.13]
* ADM2 (113450647): ADM2 [K25343]
